Organism: Pseudarthrobacter enclensis. Proteins placed by automatic annotation (unreviewed entries).

Sub-pathway: L-alanine and anthranilate from L-kynurenine
Step 1 of 1: kynureninase (EC 3.7.1.3). Genes: AS031_16015 (A0A0V8IE25)
  3-hydroxy-L-kynurenine + H2O = 3-hydroxyanthranilate + L-alanine + H(+) [RHEA:25143]
  L-kynurenine + H2O = anthranilate + L-alanine + H(+) [RHEA:16813]

Pathway: L-kynurenine degradation (amino-acid degradation) in Pseudarthrobacter enclensis.
